# Cobalamin transport and metabolism - Streptomyces violascens
KEGG pathway svio04980
Organism: Streptomyces violascens (Prokaryotes > Bacteria > Actinomycetota > Streptomyces)
Projected from a reference pathway through KEGG orthologs, so not all of it need apply to this organism.
Class: Organismal Systems > Digestive system

[Interactions and regulation (reference wiring, genes placed by orthology)]
- HWN34_07945 [MMAB] activates Cob(II)alamin by binding.
- Cobamide coenzyme activates scpA/HWN34_23580 [MUT].
- Cobamide coenzyme binds meaB.
- meaB binds scpA/HWN34_23580 [MUT].

[Genes]
- HWN34_07945: cob(I)yrinic acid a,c-diamide adenosyltransferase [K00798; EC 2.5.1.17]
- meaB (HWN34_07865): methylmalonyl Co-A mutase-associated GTPase MeaB [K07588; EC 3.6.5.-]
- meaB (HWN34_23570): methylmalonyl Co-A mutase-associated GTPase MeaB [K07588; EC 3.6.5.-]
- scpA (HWN34_23575): methylmalonyl-CoA mutase [K01847; EC 5.4.99.2]
- HWN34_23580: methylmalonyl-CoA mutase small subunit [K01847; EC 5.4.99.2]
- metH (HWN34_26120): methionine synthase [K00548; EC 2.1.1.13]
